Organism: Chenopodium quinoa
Source: MapMan bin assignment (MapMan store resource 546)

Genes assigned to this bin (16):
aur62010303-ra aur62025765-ra aur62002814-ra aur62021082-ra aur62037272-ra aur62010768-ra aur62015165-ra aur62004418-ra aur62022624-ra aur62019770-ra aur62039083-ra aur62030625-ra aur62017617-ra aur62024919-ra aur62031449-ra aur62041357-ra

MapMan bin: Cell division > cytokinesis > endoplasmic reticulum (ER) reorganisation > ER-tubule curvature-inducing protein (Reticulon)
Identifier: 13.4.5.1
Parent bin: Cell division > cytokinesis > endoplasmic reticulum (ER) reorganisation
